Monobactam biosynthesis - Ramlibacter tataouinensis
KEGG pathway rta00261
Organism: Ramlibacter tataouinensis (Prokaryotes > Bacteria > Betaproteobacteria > Ramlibacter)
Derived from the reference map by orthology, which does not show that the pathway is active here.
Class: Metabolism > Biosynthesis of other secondary metabolites

[Reactions]
* L-Aspartate => 4-Phospho-L-aspartate. ATP + L-Aspartate <=> ADP + 4-Phospho-L-aspartate (R00480, EC 2.7.2.4). Catalysed by aspartate kinase: lysC (Rta_15450).
* Sulfate => Adenylyl sulfate. ATP + Sulfate <=> Diphosphate + Adenylyl sulfate (R00529, EC 2.7.7.4). Catalysed by sulfate adenylyltransferase subunit 1: cysN (Rta_22640); sulfate adenylyltransferase subunit 2: cysD (Rta_22630).
* Pyruvate + L-Aspartate 4-semialdehyde => (2S,4S)-4-Hydroxy-2,3,4,5-tetrahydrodipicolinate. L-Aspartate 4-semialdehyde + Pyruvate <=> (2S,4S)-4-Hydroxy-2,3,4,5-tetrahydrodipicolinate + H2O (R10147, EC 4.3.3.7). Catalysed by 4-hydroxy-tetrahydrodipicolinate synthase: dapA (Rta_07370), Rta_21560, dapA (Rta_25700).
* (2S,4S)-4-Hydroxy-2,3,4,5-tetrahydrodipicolinate => 2,3,4,5-Tetrahydrodipicolinate. 2,3,4,5-Tetrahydrodipicolinate + NAD+ + H2O <=> (2S,4S)-4-Hydroxy-2,3,4,5-tetrahydrodipicolinate + NADH + H+ (R04198, EC 1.17.1.8). Catalysed by 4-hydroxy-tetrahydrodipicolinate reductase: dapB (Rta_02280).
* (2S,4S)-4-Hydroxy-2,3,4,5-tetrahydrodipicolinate => 2,3,4,5-Tetrahydrodipicolinate. 2,3,4,5-Tetrahydrodipicolinate + NADP+ + H2O <=> (2S,4S)-4-Hydroxy-2,3,4,5-tetrahydrodipicolinate + NADPH + H+ (R04199, EC 1.17.1.8). Catalysed by 4-hydroxy-tetrahydrodipicolinate reductase: dapB.
* (S)-4-Hydroxymandelate => 4-Hydroxyphenylglyoxylate. (S)-4-Hydroxymandelate + Oxygen <=> 4-Hydroxyphenylglyoxylate + Hydrogen peroxide (R06633, EC 1.1.3.46). Catalysed by 4-hydroxymandelate oxidase: Rta_24240.

[Other genes on the map]
* asd (Rta_28180): candidate aspartate-semialdehyde dehydrogenase [K00133; EC 1.2.1.11]
